Organism: Syntrophomonas zehnderi OL-4. Proteins placed by automatic annotation (unreviewed entries).

Sub-pathway: acetyl-CoA from acetate
Step 1 of 2: acetate kinase (EC 2.7.2.1). Genes: ackA (2496, A0A0E4GDC5)
  acetate + ATP = acetyl phosphate + ADP [RHEA:11352]

Pathway: acetyl-CoA biosynthesis (metabolic intermediate biosynthesis) in Syntrophomonas zehnderi OL-4.
